EMBL GEMs Thermoanaerobaculum aquaticum MP 01: Citric Acid Cycle
Organism: Thermoanaerobaculum aquaticum MP 01
9 reactions and 10 genes.
The model file names no subsystems; reactions are grouped by the subsystem or pathway that their identifiers have in BiGG, VMH, KEGG or MetaCyc, so a group may be only a fragment of its pathway.

1. Oxoglutarate dehydrogenase (dihydrolipoamide S-succinyltransferase), EC 2.3.1.61
   CoA + S Succinyldihydrolipoamide -> Succinyl-CoA + Dihydrolipoamide  (cytosol)
   Genes: WP_038050297.1

2. Succinyl-CoA synthetase (ADP-forming), EC 6.2.1.5
   ATP + CoA + Succinate <-> ADP + Phosphate + Succinyl-CoA  (cytosol)
   Genes: WP_038047569.1 and WP_038047570.1

3. Fumarase, EC 4.2.1.2
   Fumarate + H2O <-> L-Malate  (cytosol)
   Genes: WP_038048362.1

4. Malate dehydrogenase, EC 1.1.1.37
   L-Malate + NAD+ <-> H+ + NADH + Oxaloacetate  (cytosol)
   Genes: WP_038047071.1 or WP_038049105.1

5. Citrate synthase, EC 2.3.3.3
   Acetyl-CoA + H2O + Oxaloacetate -> Citrate + CoA + H+  (cytosol)
   Genes: WP_038050335.1

6. ATP-Citrate lyase, EC 4.1.3.6
   ATP + Citrate + CoA -> Acetyl-CoA + ADP + Oxaloacetate + Phosphate  (cytosol)

7. Aconitase, EC 4.2.1.3
   Citrate <-> Isocitrate  (cytosol)
   Genes: WP_038050499.1

8. Isocitrate dehydrogenase (NADP), EC 1.1.1.42
   Isocitrate + NADP+ <-> 2-Oxoglutarate + CO2 + NADPH  (cytosol)
   Genes: WP_038046648.1

9. 2 oxoglutarate decarboxylase, EC 4.1.1.71
   2-Oxoglutarate + H+ -> CO2 + Succinic semialdehyde  (cytosol)
   Genes: WP_081799780.1

Genes: WP_038050499.1, WP_038050297.1, WP_038050335.1, WP_038048362.1, WP_038046648.1, WP_038047071.1, WP_038049105.1, WP_081799780.1, WP_038047569.1, WP_038047570.1